Pathway: Bacterial chemotaxis - Paenibacillus rhizovicinus
KEGG pathway prz02030
Organism: Paenibacillus rhizovicinus (Prokaryotes > Bacteria > Bacilli > Paenibacillus)
The steps and any description are KEGG's general ones. This genome's genes are matched to them by orthology.
Class: Cellular Processes > Cell motility

## Interactions and regulation (reference wiring, genes placed by orthology)
Key: -> activation, -| inhibition, => induced expression, =| repressed expression, --- binding, -+- dissociation, ..> indirect effect, -/- lost interaction, ... state change.
GZH47_03820 [cheA]/GZH47_27455 [cheA] -> GZH47_03825 [cheB] (phosphorylation)
GZH47_03825 [cheB] -> GZH47_11400 [mcp] group (GZH47_11400 [mcp], GZH47_13525 [mcp], GZH47_15310 [mcp], GZH47_17300 [mcp], GZH47_20590 [mcp], GZH47_26395 [mcp], GZH47_26575 [mcp], GZH47_27445 [mcp], GZH47_27725 [mcp]) (demethylation, inhibition)
GZH47_11400 [mcp] group -> GZH47_03820 [cheA]/GZH47_27455 [cheA]
GZH47_04550 [cheR]/GZH47_11315 [cheR] -> GZH47_11400 [mcp] group (methylation, inhibition)
GZH47_03810 [cheC] --- GZH47_03805 [cheD]/GZH47_26570 [cheD]
GZH47_03805 [cheD]/GZH47_26570 [cheD] -> GZH47_11400 [mcp] group
the complex of fliY + fliM + fliG ..> the complex of motA + motB
D-Ribose -> GZH47_11225 [rbsB] group (GZH47_11225 [rbsB], GZH47_16295 [rbsB], GZH47_31035 [rbsB], GZH47_31050 [rbsB])
D-Galactose -> GZH47_16300 [mglB]

## Genes
GZH47_04550: protein-glutamate O-methyltransferase CheR [K00575; EC 2.1.1.80]
GZH47_11315: protein-glutamate O-methyltransferase CheR [K00575; EC 2.1.1.80]
fliG (GZH47_03935): flagellar motor switch protein FliG [K02410]
fliM (GZH47_03880): flagellar motor switch protein FliM [K02416]
fliY (GZH47_03875): flagellar motor switch protein FliN [K02417]
motA (GZH47_15635): flagellar motor stator protein MotA [K02556]
motB (GZH47_15640): flagellar motor protein MotB [K02557]
GZH47_11400: methyl-accepting chemotaxis protein [K03406]
GZH47_13525: methyl-accepting chemotaxis protein [K03406]
GZH47_15310: chemotaxis protein [K03406]
GZH47_17300: methyl-accepting chemotaxis protein [K03406]
GZH47_20590: HAMP domain-containing protein [K03406]
GZH47_26395: methyl-accepting chemotaxis protein [K03406]
GZH47_26575: methyl-accepting chemotaxis protein [K03406]
GZH47_27445: methyl-accepting chemotaxis protein [K03406]
GZH47_27725: methyl-accepting chemotaxis protein [K03406]
GZH47_03820: chemotaxis protein CheA [K03407; EC 2.7.13.3]
GZH47_27455: chemotaxis protein CheA [K03407; EC 2.7.13.3]
GZH47_03810: chemotaxis protein CheC [K03410]
GZH47_03805: chemotaxis protein CheD [K03411; EC 3.5.1.44]
GZH47_26570: chemotaxis protein CheD [K03411; EC 3.5.1.44]
GZH47_03825: chemotaxis response regulator protein-glutamate methylesterase [K03412; EC 3.1.1.61, 3.5.1.44]
GZH47_11225: substrate-binding domain-containing protein [K10439]
GZH47_16295: substrate-binding domain-containing protein [K10439]
GZH47_31035: ABC transporter substrate-binding protein [K10439]
GZH47_31050: ABC transporter substrate-binding protein [K10439]
GZH47_16300: galactose ABC transporter substrate-binding protein [K10540]
